# Ubiquinone and other terpenoid-quinone biosynthesis - Sporosarcina sp. P33
KEGG pathway spor00130
Organism: Sporosarcina sp. P33 (Prokaryotes > Bacteria > Bacilli > Sporosarcina)
Projected from a reference pathway through KEGG orthologs, so not all of it need apply to this organism.
Class: Metabolism > Metabolism of cofactors and vitamins

Ubiquinone (UQ), also called coenzyme Q, and plastoquinone (PQ) are electron carriers in oxidative phosphorylation and photosynthesis, respectively. The quinoid nucleus of ubiquinone is derived from the shikimate pathway; 4-hydroxybenzoate is directly formed from chorismate in bacteria, while it can be formed from either chorismate or tyrosine in yeast. The following biosynthesis of terpenoid moiety involves reactions of prenylation, decarboxylation, and three hydroxylations alternating with three methylations. The order of these reactions are somewhat different between bacteria and yeast. Phylloquinone (vitamin K1), menaquinone (vitamin K2), and tocopherol (vitamin E) are fat-soluble vitamins. Phylloquinone is a compound present in all photosynthetic plants serving as a cofactor for photosystem I-mediated electron transport. Menaquinone is an obligatory component of the electron-transfer pathway in bacteria.

## Menaquinone biosynthesis, chorismate (+ polyprenyl-PP) => menaquinol (module M00116, partly present)
(1) Chorismate <=> Isochorismate (R01717, EC 5.4.4.2). Catalysed by menaquinone-specific isochorismate synthase: SporoP33_03510.
(2) Isochorismate => 2-Succinyl-5-enolpyruvyl-6-hydroxy-3-cyclohexene-1-carboxylate. Isochorismate + 2-Oxoglutarate <=> 2-Succinyl-5-enolpyruvyl-6-hydroxy-3-cyclohexene-1-carboxylate + CO2 (R08165, EC 2.2.1.9). Catalysed by 2-succinyl-5-enolpyruvyl-6-hydroxy-3-cyclohexene-1-carboxylate synthase: SporoP33_03505.
(3) 2-Succinyl-5-enolpyruvyl-6-hydroxy-3-cyclohexene-1-carboxylate => (1R,6R)-6-Hydroxy-2-succinylcyclohexa-2,4-diene-1-carboxylate. 2-Succinyl-5-enolpyruvyl-6-hydroxy-3-cyclohexene-1-carboxylate <=> (1R,6R)-6-Hydroxy-2-succinylcyclohexa-2,4-diene-1-carboxylate + Pyruvate (R08166, EC 4.2.99.20). Catalysed by 2-succinyl-6-hydroxy-2,4-cyclohexadiene-1-carboxylate synthase: SporoP33_03500.
(4) (1R,6R)-6-Hydroxy-2-succinylcyclohexa-2,4-diene-1-carboxylate => 2-Succinylbenzoate. 2-Succinylbenzoate + H2O <=> (1R,6R)-6-Hydroxy-2-succinylcyclohexa-2,4-diene-1-carboxylate (R04031, EC 4.2.1.113). Catalysed by o-succinylbenzoate synthase: SporoP33_03150.
(5) 2-Succinylbenzoate => 2-Succinylbenzoyl-CoA. ATP + 2-Succinylbenzoate + CoA <=> AMP + Diphosphate + 2-Succinylbenzoyl-CoA (R04030, EC 6.2.1.26). Catalysed by o-succinylbenzoate---CoA ligase: SporoP33_03490.
(6) 2-Succinylbenzoyl-CoA <=> 1,4-Dihydroxy-2-naphthoyl-CoA. 2-Succinylbenzoyl-CoA <=> 1,4-Dihydroxy-2-naphthoyl-CoA + H2O (R07263, EC 4.1.3.36). Catalysed by naphthoate synthase: SporoP33_03495.
(7) 1,4-Dihydroxy-2-naphthoyl-CoA => 1,4-Dihydroxy-2-naphthoate. Reaction R07262. No gene is listed for this step.
(8) 1,4-Dihydroxy-2-naphthoate + all-trans-Polyprenyl diphosphate => Demethylmenaquinol. all-trans-Polyprenyl diphosphate + 1,4-Dihydroxy-2-naphthoate <=> Demethylmenaquinol + Diphosphate + CO2 (R10757, EC 2.5.1.74). Catalysed by 1,4-dihydroxy-2-naphthoate polyprenyltransferase: SporoP33_03515.
(9) Demethylmenaquinol => Menaquinol. Demethylmenaquinol + S-Adenosyl-L-methionine <=> Menaquinol + S-Adenosyl-L-homocysteine (R09736, EC 2.1.1.163). Catalysed by demethylmenaquinone methyltransferase / 2-methoxy-6-polyprenyl-1,4-benzoquinol methylase: SporoP33_15110.

## Further reactions
  2-Methoxy-6-all-trans-polyprenyl-1,4-benzoquinol => 5-Methoxy-2-methyl-3-(all-trans-polyprenyl)benzene-1,4-diol. S-Adenosyl-L-methionine + 2-Methoxy-6-all-trans-polyprenyl-1,4-benzoquinol <=> S-Adenosyl-L-homocysteine + 5-Methoxy-2-methyl-3-(all-trans-polyprenyl)benzene-1,4-diol (R09737, EC 2.1.1.201). Catalysed by demethylmenaquinone methyltransferase / 2-methoxy-6-polyprenyl-1,4-benzoquinol methylase: SporoP33_15110.
  Phylloquinone => Phylloquinol. Phylloquinone + NADH + H+ <=> Phylloquinol + NAD+ (R03816, EC 1.6.5.2). Catalysed by NAD(P)H dehydrogenase (quinone): SporoP33_06220, SporoP33_09915.
  Menaquinone => Menaquinol. Menaquinone + H+ + NADH <=> Menaquinol + NAD+ (R02964, EC 1.6.5.2). Catalysed by NAD(P)H dehydrogenase (quinone): SporoP33_06220, SporoP33_09915.
  2-Polyprenyl-6-methoxy-1,4-benzoquinone + S-Adenosyl-L-methionine <=> 2-Polyprenyl-3-methyl-6-methoxy-1,4-benzoquinone + S-Adenosyl-L-homocysteine (R08774). Catalysed by demethylmenaquinone methyltransferase / 2-methoxy-6-polyprenyl-1,4-benzoquinol methylase: SporoP33_15110.
